One subsystem of EMBL GEMs Rhodococcus aetherivorans IcdP1, a genome-scale metabolic model of Rhodococcus aetherivorans IcdP1: 3 reactions and 7 genes.
The model file names no subsystems; reactions are grouped by the subsystem or pathway that their identifiers have in BiGG, VMH, KEGG or MetaCyc, so a group may be only a fragment of its pathway.

1. Murein polymerizing transglycosylase
   2 Undecaprenyl-diphospho-N-acetylmuramoyl-(N-acetylglucosamine)-L-ala-D-glu-meso-2,6-diaminopimeloyl-D-ala-D-ala [cytosol] -> 2 H+ [cytosol] + 2 Undecaprenyl diphosphate [cytosol] + Two linked disacharide pentapeptide murein units (uncrosslinked, middle of chain) [periplasm]
   Genes: WP_029546709.1 or OCS65_RS02075 or WP_072636129.1 or (WP_050036219.1 and WP_072636129.1)

2. Murein crosslinking transpeptidase 1A:(A2pm->D-ala) (periplasm)
   Two linked disacharide pentapeptide murein units (uncrosslinked, middle of chain) -> D-Alanine + Two disacharide linked murein units, pentapeptide crosslinked tetrapeptide (A2pm->D-ala) (middle of chain)  (periplasm)
   Genes: WP_029546709.1 or OCS65_RS01020 or WP_050035925.1 or WP_072636129.1

3. Murein D,D-carboxypeptidase (murein5px4p) (periplasm), EC 3.4.16.4
   H2O + Two disacharide linked murein units, pentapeptide crosslinked tetrapeptide (A2pm->D-ala) (middle of chain) -> D-Alanine + Two disacharide linked murein units, tetrapeptide corsslinked tetrapeptide (A2pm->D-ala) (middle of chain)  (periplasm)
   Genes: WP_029540702.1

Genes: WP_029546709.1, OCS65_RS01020, WP_050035925.1, WP_072636129.1, WP_029540702.1, OCS65_RS02075, WP_050036219.1

Subsystem: Murein Biosynthesis